EMBL GEMs Neisseria arctica KH1503: Murein Recycling
Organism: Neisseria arctica KH1503
31 reactions and 26 genes.
The model file names no subsystems; reactions are grouped by the subsystem or pathway that their identifiers have in BiGG, VMH, KEGG or MetaCyc, so a group may be only a fragment of its pathway.

- H2O + Two disacharide linked murein units, pentapeptide crosslinked tetrapeptide (A2pm->D-ala) (middle of chain) => Two linked disacharide pentapeptide and tetrapeptide murein units (uncrosslinked, middle of chain) in the periplasm. Murein D,D-endopeptidase (murein5px4p) (periplasm), encoded by WP_047760870.1 or WP_047761461.1.
- H2O + Three disacharide linked murein units (tetrapeptide crosslinked tetrapeptide (A2pm->D-ala) & tetrapeptide corsslinked tetrapeptide (A2pm->D-ala)) (middle of chain) => Three disacharide linked murein units (tetrapeptide crosslinked tetrapeptide (A2pm->D-ala), one uncrosslinked tetrapaptide) (middle of chain) in the periplasm. Murein D,D-endopeptidase (murein4px4px4p) (periplasm), encoded by WP_047760870.1 or WP_047761461.1.
- Three disacharide linked murein units (tetrapeptide crosslinked tetrapeptide (A2pm->D-ala), one uncrosslinked tetrapaptide) (middle of chain) => N-Acetyl-D-glucosamine(anhydrous)N-Acetylmuramyl-tetrapeptide + Two disacharide linked murein units, tetrapeptide corsslinked tetrapeptide (A2pm->D-ala) (middle of chain) in the periplasm. Murein lytic transglycosylase (murein4px4p4p) (periplasm), encoded by WP_047760267.1 or WP_047760562.1 or WP_047760926.1 or WP_047761469.1 or WP_047761684.1.
- N-Acetyl-D-glucosamine(anhydrous)N-Acetylmuramyl-tetrapeptide + H2O => L-alanine-D-glutamate-meso-2,6-diaminoheptanedioate-D-alanine + N-Acetyl-D-glucosamine(anhydrous)N-Acetylmuramic acid in the periplasm. N-Acetyl-D-glucosamine(anhydrous)N-Acetylmuramyl-tetrapeptide amidase (periplasm), encoded by WP_047761323.1 or WP_075968076.1.
- ATP [cytosol] + H2O [cytosol] + L-alanine-D-glutamate-meso-2,6-diaminoheptanedioate-D-alanine [periplasm] => L-alanine-D-glutamate-meso-2,6-diaminoheptanedioate-D-alanine [cytosol] + ADP [cytosol] + H+ [cytosol] + Phosphate [cytosol]. Tetrapeptide (LalaDgluMdapDala) transport via ABC system (periplasm), encoded by WP_047761003.1 and WP_047761004.1 and WP_047761005.1 and WP_047761006.1 and WP_047761007.1.
- L-alanine-D-glutamate-meso-2,6-diaminoheptanedioate-D-alanine + H2O => L-alanine-D-glutamate-meso-2,6-diaminoheptanedioate + D-Alanine in the cytosol. Tetrapeptide L,D-carboxypeptidase, encoded by WP_047760303.1.
- L-alanine-D-glutamate-meso-2,6-diaminoheptanedioate + ATP + UDP-N-acetylmuramate => ADP + H+ + Phosphate + UDP-N-acetylmuramoyl-L-alanyl-D-gamma-glutamyl-meso-2,6-diaminopimelate in the cytosol. UDP-N-acetylmuramate:L-alanyl-gamma-D-glutamyl-meso-diaminopimelate ligase, encoded by WP_047760295.1.
- L-alanine-D-glutamate-meso-2,6-diaminoheptanedioate-D-alanine + ATP + UDP-N-acetylmuramate => ADP + H+ + Phosphate + UDP-N-acetylmuramoyl-L-alanyl-D-gamma-glutamyl-meso-2,6-diaminopimelate-D-alanine in the cytosol. UDP-N-acetylmuramate:L-alanyl-gamma-D-glutamyl-meso-diaminopimelate-D-alanine ligase, encoded by WP_047760295.1.
- H2O + UDP-N-acetylmuramoyl-L-alanyl-D-gamma-glutamyl-meso-2,6-diaminopimelate-D-alanine => D-Alanine + UDP-N-acetylmuramoyl-L-alanyl-D-gamma-glutamyl-meso-2,6-diaminopimelate in the cytosol. UDP-N-acetylmuramoyl-L-alanyl-D-gamma-glutamyl-meso-2,6-diaminopimelate-D-alanine L,D-carboxypeptidase, encoded by WP_047760303.1.
- N-Acetyl-D-glucosamine(anhydrous)N-Acetylmuramic acid [periplasm] + H+ [periplasm] => N-Acetyl-D-glucosamine(anhydrous)N-Acetylmuramic acid [cytosol] + H+ [cytosol]. GlcNAc-anhMurNAc transport in via proton symport (periplasm), encoded by WP_047761407.1.
- N-Acetyl-D-glucosamine(anhydrous)N-Acetylmuramic acid + H2O => N-Acetyl-D-glucosamine + 1,6-anhydrous-N-Acetylmuramate in the cytosol. N-Acetyl-D-glucosamine(anhydrous)N-Acetylmuramyl beta -1,4-N-acetylglucosaminidase, encoded by WP_047761116.1.
- N-Acetyl-D-glucosamine + ATP => N-Acetyl-D-glucosamine 6-phosphate + ADP + H+ in the cytosol. N-acetylglucosamine kinase (EC 2.7.1.59), no gene assigned.
- 1,6-anhydrous-N-Acetylmuramate + ATP + H2O => N-acetylmuramate 6-phosphate + ADP + H+ in the cytosol. 1,6-anhydrous-N-Acetylmuramate kinase, encoded by WP_047761864.1.
- N-Acetyl-D-glucosamine(anhydrous)N-Acetylmuramyl-tetrapeptide [periplasm] + H+ [periplasm] => N-Acetyl-D-glucosamine(anhydrous)N-Acetylmuramyl-tetrapeptide [cytosol] + H+ [cytosol]. GlcNAc-anhMurNAc tetrapeptide transport in via proton symport (periplasm), encoded by WP_047761407.1.
- N-Acetyl-D-glucosamine(anhydrous)N-Acetylmuramyl-tetrapeptide + H2O => L-alanine-D-glutamate-meso-2,6-diaminoheptanedioate-D-alanine + N-Acetyl-D-glucosamine(anhydrous)N-Acetylmuramic acid in the cytosol. N-Acetyl-D-glucosamine(anhydrous)N-Acetylmuramyl-tetrapeptide amidase, encoded by WP_047760635.1 or WP_075968076.1.
- N-Acetyl-D-glucosamine(anhydrous)N-Acetylmuramyl-tetrapeptide + H2O => D-Alanine + N-Acetyl-D-glucosamine(anhydrous)N-Acetylmuramyl-tripeptide in the cytosol. N-Acetyl-D-glucosamine(anhydrous)N-Acetylmuramyl-tetrapeptide L,D-carboxypeptidase, encoded by WP_047760303.1.
- N-Acetyl-D-glucosamine(anhydrous)N-Acetylmuramyl-tripeptide + H2O => L-alanine-D-glutamate-meso-2,6-diaminoheptanedioate + N-Acetyl-D-glucosamine(anhydrous)N-Acetylmuramic acid in the cytosol. N-Acetyl-D-glucosamine(anhydrous)N-Acetylmuramyl-tripeptide amidase, encoded by WP_047760635.1 or WP_075968076.1.
- N-Acetyl-D-glucosamine(anhydrous)N-Acetylmuramyl-tripeptide + H2O => N-Acetyl-D-glucosamine + 1,6-anhydrous-N-Acetylmuramyl-tripeptide in the cytosol. N-Acetyl-D-glucosamine(anhydrous)N-Acetylmuramyl-tripeptide beta -1,4-N-acetylglucosaminidase, encoded by WP_047761116.1.
- 1,6-anhydrous-N-Acetylmuramyl-tripeptide + H2O => L-alanine-D-glutamate-meso-2,6-diaminoheptanedioate + 1,6-anhydrous-N-Acetylmuramate in the cytosol. Anhydrous-N-Acetylmuramyl-tripeptide amidase, encoded by WP_047760635.1 or WP_075968076.1.
- N-Acetyl-D-glucosamine(anhydrous)N-Acetylmuramyl-tetrapeptide + H2O => N-Acetyl-D-glucosamine + 1,6-anhydrous-N-Acetylmuramyl-tetrapeptide in the cytosol. N-Acetyl-D-glucosamine(anhydrous)N-Acetylmuramyl-tetrapeptide beta -1,4-N-acetylglucosaminidase, encoded by WP_047761116.1.
- 1,6-anhydrous-N-Acetylmuramyl-tetrapeptide + H2O => L-alanine-D-glutamate-meso-2,6-diaminoheptanedioate-D-alanine + 1,6-anhydrous-N-Acetylmuramate in the cytosol. Anhydrous-N-Acetylmuramyl-tetrapeptide amidase, encoded by WP_047760635.1 or WP_075968076.1.
- 1,6-anhydrous-N-Acetylmuramyl-tetrapeptide + H2O => D-Alanine + 1,6-anhydrous-N-Acetylmuramyl-tripeptide in the cytosol. Anhydrous-N-Acetylmuramyl-tetrapeptide L,D-carboxypeptidase, encoded by WP_047760303.1.
- H2O + Two disacharide linked murein units, tetrapeptide corsslinked tetrapeptide (A2pm->D-ala) (middle of chain) => Two linked disacharide tetrapeptide murein units (uncrosslinked, middle of chain) in the periplasm. Murein D,D-endopeptidase (murein4px4p) (periplasm), encoded by WP_047760870.1 or WP_047761461.1.
- Two linked disacharide tetrapeptide murein units (uncrosslinked, middle of chain) => 2 N-Acetyl-D-glucosamine(anhydrous)N-Acetylmuramyl-tetrapeptide in the periplasm. Murein lytic transglycosylase (murein4p4p) (periplasm), encoded by WP_047760267.1 or WP_047760562.1 or WP_047760926.1 or WP_047761469.1 or WP_047761684.1.
- H2O + Two disacharide linked murein units, tripeptide crosslinked tripeptide (A2pm->A2pm) (middle of chain) => Two linked disacharide tripeptide murein units (uncrosslinked, middle of chain) in the periplasm. Murein L,D-endopeptidase (murein3px3p) (periplasm), encoded by WP_047759926.1 or WP_047760549.1 or WP_047760834.1 or WP_047761586.1 or WP_047761617.1 or WP_047761887.1.
- Two linked disacharide tripeptide murein units (uncrosslinked, middle of chain) => 2 N-Acetyl-D-glucosamine(anhydrous)N-Acetylmuramyl-tripeptide in the periplasm. Murein lytic transglycosylase (murein3p3p) (periplasm), encoded by WP_047760267.1 or WP_047760562.1 or WP_047760926.1 or WP_047761469.1 or WP_047761684.1.
- N-Acetyl-D-glucosamine(anhydrous)N-Acetylmuramyl-tripeptide + H2O => L-alanine-D-glutamate-meso-2,6-diaminoheptanedioate + N-Acetyl-D-glucosamine(anhydrous)N-Acetylmuramic acid in the periplasm. N-Acetyl-D-glucosamine(anhydrous)N-Acetylmuramyl-tripeptide amidase (periplasm), encoded by WP_047761323.1 or WP_075968076.1.
- ATP [cytosol] + H2O [cytosol] + L-alanine-D-glutamate-meso-2,6-diaminoheptanedioate [periplasm] => L-alanine-D-glutamate-meso-2,6-diaminoheptanedioate [cytosol] + ADP [cytosol] + H+ [cytosol] + Phosphate [cytosol]. Tripeptide (LalaDgluMdap) transport via ABC system (periplasm), no gene assigned.
- N-Acetyl-D-glucosamine(anhydrous)N-Acetylmuramyl-tripeptide [periplasm] + H+ [periplasm] => N-Acetyl-D-glucosamine(anhydrous)N-Acetylmuramyl-tripeptide [cytosol] + H+ [cytosol]. GlcNAc-anhMurNAc tripeptide transport in via proton symport (periplasm), encoded by WP_047761407.1.
- H2O + Two disacharide linked murein units, pentapeptide corsslinked tripeptide (A2pm->A2pm) (middle of chain) => Two linked disacharide pentapeptide and tripeptide murein units (uncrosslinked, middle of chain) in the periplasm. Murein L,D-endopeptidase (murein5px3p) (periplasm), encoded by WP_047759926.1 or WP_047760549.1 or WP_047760834.1 or WP_047761586.1 or WP_047761617.1 or WP_047761887.1.
- Two linked disacharide tetrapeptide and tripeptide murein units (uncrosslinked, middle of chain) => N-Acetyl-D-glucosamine(anhydrous)N-Acetylmuramyl-tripeptide + N-Acetyl-D-glucosamine(anhydrous)N-Acetylmuramyl-tetrapeptide in the periplasm. Murein lytic transglycosylase (murein4p3p) (periplasm), encoded by WP_047760267.1 or WP_047760562.1 or WP_047760926.1 or WP_047761469.1 or WP_047761684.1.

Genes: WP_047760303.1, WP_047761003.1, WP_047761004.1, WP_047761005.1, WP_047761006.1, WP_047761007.1, WP_047760635.1, WP_075968076.1, WP_047761323.1, WP_047761116.1, WP_047761407.1, WP_047761864.1, WP_047760870.1, WP_047761461.1, WP_047759926.1, WP_047760549.1, WP_047760834.1, WP_047761586.1, WP_047761617.1, WP_047761887.1, WP_047760267.1, WP_047760562.1, WP_047760926.1, WP_047761469.1, WP_047761684.1, WP_047760295.1